(S)-allantoin degradation in Mucor circinelloides 1006PhL

Class: Nitrogen metabolism. Proteins placed by automatic annotation (unreviewed entries).

Sub-pathway: allantoate from (S)-allantoin
Step 1 of 1: allantoinase (EC 3.5.2.5). Genes: HMPREF1544_04776 (S2K859)
  (S)-allantoin + H2O = allantoate + H(+) [RHEA:17029]
